Organism: Geomonas limicola. Proteins placed by automatic annotation (unreviewed entries).

Member: apolipoprotein N-acyltransferase (EC 2.3.1.269). Genes: lnt_2 (GMLC_43700, A0A6V8NE08), lnt_1 (GMLC_43230, A0A6V8NG86)
  N-terminal S-1,2-diacyl-sn-glyceryl-L-cysteinyl-[lipoprotein] + a glycerophospholipid = N-acyl-S-1,2-diacyl-sn-glyceryl-L-cysteinyl-[lipoprotein] + a 2-acyl-sn-glycero-3-phospholipid + H(+) [RHEA:48228]

Pathway: lipoprotein biosynthesis (N-acyl transfer) (protein modification) in Geomonas limicola.
